MapMan bin: Lipid metabolism > phytosterol biosynthesis > phytosterol homeostasis > regulatory protein (HISE1)
Species: Allium sativum
Database: MapMan bin assignment (PLAZA 5.0)
Identifier: 5.5.5.1
Parent bin: Lipid metabolism > phytosterol biosynthesis > phytosterol homeostasis

Genes assigned to this bin (3):
- Asa5G03993
- Asa6G04230
- Asa8G01876
